Organism: Pseudomonas cavernae. Proteins placed by automatic annotation (unreviewed entries).

Member: D-alanine--D-alanine ligase (EC 6.3.2.4). Genes: ddl (D3880_18290, A0A385Z661)
  2 D-alanine + ATP = D-alanyl-D-alanine + ADP + phosphate + H(+) [RHEA:11224]
Member: UDP-N-acetylmuramate dehydrogenase (EC 1.3.1.98). Genes: murB (D3880_14085, A0A385Z3S2)
  UDP-N-acetyl-alpha-D-muramate + NADP(+) = UDP-N-acetyl-3-O-(1-carboxyvinyl)-alpha-D-glucosamine + NADPH + H(+) [RHEA:12248]
Member: glutamate racemase (EC 5.1.1.3). Genes: murI (D3880_04705, A0A385YXQ1)
  L-glutamate = D-glutamate [RHEA:12813]
Member: UDP-N-acetylmuramoyl-L-alanine--D-glutamate ligase (EC 6.3.2.9). Genes: murD (D3880_18310, A0A385Z5X6)
  UDP-N-acetyl-alpha-D-muramoyl-L-alanine + D-glutamate + ATP = UDP-N-acetyl-alpha-D-muramoyl-L-alanyl-D-glutamate + ADP + phosphate + H(+) [RHEA:16429]
Member: UDP-N-acetylglucosamine 1-carboxyvinyltransferase (EC 2.5.1.7). Genes: murA (D3880_18490, A0A385Z4K0)
  phosphoenolpyruvate + UDP-N-acetyl-alpha-D-glucosamine = UDP-N-acetyl-3-O-(1-carboxyvinyl)-alpha-D-glucosamine + phosphate [RHEA:18681]
Member: UDP-N-acetylmuramate--L-alanine ligase (EC 6.3.2.8). Genes: murC (D3880_18295, A0A385Z970)
  UDP-N-acetyl-alpha-D-muramate + L-alanine + ATP = UDP-N-acetyl-alpha-D-muramoyl-L-alanine + ADP + phosphate + H(+) [RHEA:23372]
Member: UDP-N-acetylmuramoyl-L-alanyl-D-glutamate--2,6-diaminopimelate ligase (EC 6.3.2.13). Genes: murE (D3880_18325, A0A385Z825)
  UDP-N-acetyl-alpha-D-muramoyl-L-alanyl-D-glutamate + meso-2,6-diaminopimelate + ATP = UDP-N-acetyl-alpha-D-muramoyl-L-alanyl-gamma-D-glutamyl-meso-2,6-diaminopimelate + ADP + phosphate + H(+) [RHEA:23676]
Member: peptidoglycan glycosyltransferase (EC 2.4.99.28). Genes: mtgA (D3880_01370, A0A385YYT0), mrcB (D3880_04470, A0A385YZ40), rodA (D3880_19530, A0A385Z594), D3880_20515 (A0A385Z7A7), ftsW (D3880_18305, A0A385Z7M2), D3880_19820 (A0A385Z7N2)
  [GlcNAc-(1->4)-Mur2Ac(oyl-L-Ala-gamma-D-Glu-L-Lys-D-Ala-D-Ala)](n)-di-trans,octa-cis-undecaprenyl diphosphate + beta-D-GlcNAc-(1->4)-Mur2Ac(oyl-L-Ala-gamma-D-Glu-L-Lys-D-Ala-D-Ala)-di-trans,octa-cis-undecaprenyl diphosphate = [GlcNAc-(1->4)-Mur2Ac(oyl-L-Ala-gamma-D-Glu-L-Lys-D-Ala-D-Ala)](n+1)-di-trans,octa-cis-undecaprenyl diphosphate + di-trans,octa-cis-undecaprenyl diphosphate + H(+) [RHEA:23708]
Member: UDP-N-acetylmuramoyl-tripeptide--D-alanyl-D-alanine ligase (EC 6.3.2.10). Genes: murF (D3880_18320, A0A385Z4Y3)
  D-alanyl-D-alanine + UDP-N-acetyl-alpha-D-muramoyl-L-alanyl-gamma-D-glutamyl-meso-2,6-diaminopimelate + ATP = UDP-N-acetyl-alpha-D-muramoyl-L-alanyl-gamma-D-glutamyl-meso-2,6-diaminopimeloyl-D-alanyl-D-alanine + ADP + phosphate + H(+) [RHEA:28374]
Member: phospho-N-acetylmuramoyl-pentapeptide-transferase (EC 2.7.8.13). Genes: mraY (D3880_18315, A0A385Z4L5)
  UDP-N-acetyl-alpha-D-muramoyl-L-alanyl-gamma-D-glutamyl-meso-2,6-diaminopimeloyl-D-alanyl-D-alanine + di-trans,octa-cis-undecaprenyl phosphate = di-trans,octa-cis-undecaprenyl diphospho-N-acetyl-alpha-D-muramoyl-L-alanyl-D-glutamyl-meso-2,6-diaminopimeloyl-D-alanyl-D-alanine + UMP [RHEA:28386]
Member: undecaprenyldiphospho-muramoylpentapeptide beta-N-acetylglucosaminyltransferase (EC 2.4.1.227). Genes: murG (D3880_18300, A0A385Z868)
  di-trans,octa-cis-undecaprenyl diphospho-N-acetyl-alpha-D-muramoyl-L-alanyl-D-glutamyl-meso-2,6-diaminopimeloyl-D-alanyl-D-alanine + UDP-N-acetyl-alpha-D-glucosamine = di-trans,octa-cis-undecaprenyl diphospho-[N-acetyl-alpha-D-glucosaminyl-(1->4)]-N-acetyl-alpha-D-muramoyl-L-alanyl-D-glutamyl-meso-2,6-diaminopimeloyl-D-alanyl-D-alanine + UDP + H(+) [RHEA:31227]
Other members. Genes: D3880_06100 (A0A385YYY4), D3880_09880 (A0A385Z3E4), D3880_17010 (A0A385Z495), mrdA (D3880_19535, A0A385Z5J3), D3880_14200 (A0A385Z5T8), D3880_21235 (A0A385Z7M1), murJ (D3880_19080, A0A385Z8E8), ftsI (D3880_18330, A0A385Z935), D3880_19515 (A0A385Z9N8)

Pathway: peptidoglycan biosynthesis (cell wall biogenesis) in Pseudomonas cavernae.
